L-cysteine biosynthesis in Kiloniella spongiae

Class: Amino-acid biosynthesis. Proteins placed by automatic annotation (unreviewed entries).

Sub-pathway: L-cysteine from L-serine
Step 1 of 2: serine O-acetyltransferase (EC 2.3.1.30). Genes: cysE (WH96_08680, A0A0H2MG90), WH96_17075 (A0A0H2MSG5)
  L-serine + acetyl-CoA = O-acetyl-L-serine + CoA [RHEA:24560]
